phosphatidate biosynthesis (yeast)

Organism: Daucus carota subsp. Sativus
Source: CarrotCyc enzyme list, placed on PMN pathways by enzyme name (computationally predicted pathway/genome database)

Identifier: PWY-7411
Pathway class: Phospholipid Biosynthesis
Linked pathways: glycerone phosphate -> glycolysis; bisoleoyl phosphatidate -> phospholipid remodeling (phosphatidate) -> diacylglycerol and triacylglycerol biosynthesis -> CDP-diacylglycerol biosynthesis I
Evidence in the reference record: experimental
References: PMID 22910056, 21275641, 9370313, 10617610, 11544256, 1499720, 19150427, 2542283, 9401016, 10049376, 20332534, 16135509, 16267052, 20016004, 8408076, 1767529, 22090344

Summary (from the reference record of this pathway):
Phosphatidate (PA) is a central metabolite for the biosynthesis of triacylglycerols and major phospholipids such as phosphatidylcholine (PC), phosphatidylethanolamine (PE), phosphatidylserine (PS) and phosphatidylinositol (PI), the latter being synthesized through the metabolization of PA via the CDP-diacylglycerol pathway (see CDP-diacylglycerol biosynthesis I) [PMID 20332534]. Phosphatidate is known to be synthesized in yeast [PMID 10049376, 9401016] and mammals [PMID 9370313] by two pathways, one pathway takes the route via sn-glycerol 3-phosphate (G3P) (see phosphatidate biosynthesis II (the glycerol-3-phosphate pathway)) and the other pathway produces phosphatidate through glycerone phosphate (DHAP) (see phosphatidate biosynthesis I (the dihydroxyacetone pathway)). 

The impact of phosphatidate on the regulation of phospholipid biosynthesis has been under investigation for some time. It could be demonstrated that the transcriptional regulation of gene expression in Saccharomyces cerevisiae is subject to the content of phosphatidate in the cell which controls the biochemistry of enzymes active in the synthesis of phospholipids [PMID 21275641]. The formation of diacylglycerol (DAG), a precursor for triacylglycerol (TAG) and phospholipid biosynthesis, is catalyzed both by the triacylglycerol lipase TGL4 [PMID 16135509] and phosphatidate phosphatase PAH1 [PMID 2542283], the former catalyzing the degradation of TAG and the latter forming DAG by dephosphorylation of phosphatidate (PA). Both enzymes are regulated in their activity through a cyclin-dependent kinase (CDK1/CDC28) which phosphorylates both enzymes resulting in the activation of TGL4 and inactivation of PAH1 indicating their control of the flux in the DAG/TAG pathway, the gateway to phospholipids synthesis [PMID 19150427, 22910056]. 

In the G3P pathway glycerone phosphate is reduced to sn-glycerol 3-phosphate which is catalyzed by the NAD-dependent glycerol-3-phosphate dehydrogenase encoded in yeast by GPD1 [PMID 1499720]. Glycerol-3-phosphate is then the substrate for the two enzymes expressing dual glycerol-3-phosphate O-acyltransferase/dihydroxyacetone phosphate acyltransferase activity, i.e. SCT1p and GPT2p [PMID 11544256] which results in the formation of an lyso-phosphatidate. In the DHAP branch the latter enzymes also catalyze the esterification of glycerone phosphate with a fatty acid forming a lyso-glycerone phosphate which is subsequently reduced by the 1-acyl dihydroxyacetone phosphate reductase encoded by AYR1 [PMID 10617610] yielding the corresponding lyso-phosphatidate. In the last step of the pathway lyso-phosphatidate undergoes another acylation which forms the key product for phospholipid biosynthesis, i.e. phosphatidate. Because of the central metabolic position of phosphatidate it is not unexpected that many of the lyso-phospholipid acyltransferases accept lyso-phosphatidate, e.g. 1-oleoyl-sn-glycerol 3-phosphate as substrate and re-esterify it to the corresponding phosphatidate molecular species, e.g. bisoleoyl phosphatidate with varying efficiency. Besides the triacylglycerol lipases TGL4p [PMID 16135509, 16267052, 20332534] and TGL5p [PMID 16135509, 20016004] which also demonstrated oleoyl-CoA:lysophosphatidate acyltransferase (LPAT) activity the major LPATs in Saccharomyces cerevisiae are SLC1p [PMID 8408076, 1767529] and LOA1p [PMID 22090344] which have both a dual location at the endoplasmatic reticulum and lipid droplets in the yeast cell.

Reaction steps:
1. glycerone phosphate + oleoyl-CoA => 1-oleoyl-2-lyso-glycerone phosphate + coenzyme A (EC 2.3.1.42; RXN-15044)
   no enzyme is linked to this step in the database
2. 1-oleoyl-2-lyso-glycerone phosphate + NADPH + H+ => 1-oleoyl-sn-glycerol 3-phosphate + NADP+ (EC 1.1.1.101; RXN-15046)
   enzyme: 1-acyl dihydroxyacetone phosphate reductase, encoded by DCAR_014353, DCAR_010082
   follows step 4
3. 1-oleoyl-sn-glycerol 3-phosphate + oleoyl-CoA => bisoleoyl phosphatidate + coenzyme A (EC 2.3.1.51; RXN-15043)
   no enzyme is linked to this step in the database
   follows step 4
4. sn-glycerol 3-phosphate + oleoyl-CoA => 1-oleoyl-sn-glycerol 3-phosphate + coenzyme A (EC 2.3.1.15; RXN-15045)
   no enzyme is linked to this step in the database
   follows step 5
5. glycerone phosphate + NADH + H+ => sn-glycerol 3-phosphate + NAD+ (EC 1.1.1.8; 1.1.1.8-RXN)
   enzyme: glycerol 3-phosphate dehydrogenase, encoded by DCAR_020510, DCAR_018040, DCAR_011275, DCAR_003232, DCAR_021744
   enzyme: Glycerol-3-phosphate dehydrogenase, encoded by DCAR_019087

Genes (8): DCAR_014353, DCAR_010082, DCAR_020510, DCAR_018040, DCAR_011275, DCAR_003232, DCAR_019087, DCAR_021744
